Ribosome 50S subunit in Roseicitreum antarcticum ZS2-28

Genome GCF_014681765.1 (Alphaproteobacteria); 33 of 33 orthologous groups present.

- RplA, Ribosomal protein L1 (COG0081): H9529_RS13300 (WP_092892374.1, 232 aa)
- RplB, Ribosomal protein L2 (COG0090): H9529_RS13375 (WP_092885017.1, 279 aa)
- RplC, Ribosomal protein L3 (COG0087): H9529_RS13360 (WP_092885011.1, 288 aa)
- RplD, Ribosomal protein L4 (COG0088): H9529_RS13365 (WP_092885013.1, 206 aa)
- RplE, Ribosomal protein L5 (COG0094): H9529_RS13420 (WP_092885032.1, 186 aa)
- RplF, Ribosomal protein L6P/L9E (COG0097): H9529_RS13435 (WP_092885036.1, 177 aa)
- RplI, Ribosomal protein L9 (COG0359): H9529_RS04010 (WP_092889576.1, 209 aa)
- RplJ, Ribosomal protein L10 (COG0244): H9529_RS13305 (WP_092892376.1, 171 aa)
- RplK, Ribosomal protein L11 (COG0080): H9529_RS13295 (WP_092892372.1, 142 aa)
- RplL, Ribosomal protein L7/L12 (COG0222): H9529_RS13310 (WP_092892378.1, 125 aa)
- RplM, Ribosomal protein L13 (COG0102): H9529_RS03655 (WP_092889750.1, 154 aa)
- RplN, Ribosomal protein L14 (COG0093): H9529_RS13410 (WP_085880043.1, 122 aa)
- RplO, Ribosomal protein L15 (COG0200): H9529_RS13455 (WP_092885044.1, 165 aa)
- RplP, Ribosomal protein L16/L10AE (COG0197): H9529_RS13395 (WP_092885024.1, 137 aa)
- RplQ, Ribosomal protein L17 (COG0203): H9529_RS13480 (WP_092885052.1, 139 aa)
- RplR, Ribosomal protein L18 (COG0256): H9529_RS13440 (WP_092885038.1, 119 aa)
- RplS, Ribosomal protein L19 (COG0335): H9529_RS12915 (WP_092884883.1, 125 aa)
- RplT, Ribosomal protein L20 (COG0292): H9529_RS13190 (WP_092884978.1, 120 aa)
- RplU, Ribosomal protein L21 (COG0261): H9529_RS05825 (WP_092890875.1, 221 aa)
- RplV, Ribosomal protein L22 (COG0091): H9529_RS13385 (WP_092885020.1, 126 aa)
- RplW, Ribosomal protein L23 (COG0089): H9529_RS13370 (WP_092885015.1, 98 aa)
- RplX, Ribosomal protein L24 (COG0198): H9529_RS13415 (WP_092885030.1, 101 aa)
- RplY, Ribosomal protein L25 (general stress protein Ctc) (COG1825): H9529_RS06370 (WP_092891062.1, 207 aa)
- RpmA, Ribosomal protein L27 (COG0211): H9529_RS05820 (WP_092890873.1, 89 aa), H9529_RS13320 (WP_092892382.1, 1413 aa)
- RpmB, Ribosomal protein L28 (COG0227): H9529_RS14080 (WP_092885251.1, 96 aa)
- RpmC, Ribosomal protein L29 (COG0255): H9529_RS13400 (WP_092885026.1, 67 aa)
- RpmD, Ribosomal protein L30/L7E (COG1841): H9529_RS13450 (WP_092885042.1, 62 aa)
- RpmE, Ribosomal protein L31 (COG0254): H9529_RS12920 (WP_092884885.1, 73 aa)
- RpmF, Ribosomal protein L32 (COG0333): H9529_RS05335 (WP_092891734.1, 68 aa)
- RpmG, Ribosomal protein L33 (COG0267): H9529_RS15405 (WP_092886666.1, 55 aa)
- RpmH, Ribosomal protein L34 (COG0230): H9529_RS08105 (WP_092887317.1, 44 aa)
- RpmI, Ribosomal protein L35 (COG0291): H9529_RS13195 (WP_092884980.1, 66 aa)
- RpmJ, Ribosomal protein L36 (COG0257): H9529_RS06195 (WP_092890998.1, 41 aa)
